Organism: Candidatus Micrarchaeota archaeon, genome GCA_021654395.1 (Other_Archaea); 3 of 12 orthologous groups of one pathway present.

- ArgD, Acetylornithine aminotransferase (COG0160; EC 2.6.1.11): ARM1_0322 (BCS90865.1, 445 aa)
  N(2)-acetyl-L-ornithine + 2-oxoglutarate = N-acetyl-L-glutamate 5-semialdehyde + L-glutamate
- ArgE, Acetylornithine deacetylase (COG0624; EC 3.5.1.16): ARM1_0151 (BCS90694.1, 398 aa)
  N(2)-acetyl-L-ornithine + H2O = L-ornithine + acetate
- ArgF, Ornithine carbamoyltransferase (COG0078; EC 2.1.3.3): ARM1_0789 (BCS91332.1, 299 aa)
  carbamoyl phosphate + L-ornithine = L-citrulline + phosphate + H(+)
Not found in this genome: ArgA (COG1246), ArgJ (COG1364), ArgB (COG0548), ArgC (COG0002), ArgD (COG4992), CarA (COG0505), CarB (COG0458), ArgG (COG0137), ArgH (COG0165)

Pathway or system: Arginine biosynthesis.
